Reactions with no subsystem in Olsenella timonensis
Subsystem of 1805478.3 (emmamglass/ProbioticsAndWomensHealth), a genome-scale metabolic model of Olsenella timonensis. It holds 102 reactions and 79 genes.
Gene identifiers with a prefix, such as pcat:Pcatena_09220, appear to be sequence matches in KEGG and can belong to other species.

1. Atp:L-Selenomethione S-Adenosyltransferase (rxn03264_c), EC 2.5.1.6
   Selenomethionine + H2O + ATP <-> Se-Adenosylselenomethionine + Phosphate + PPi + H+  (cytosol)
   Genes: pcat:Pcatena_09220

2. Pled (rxn26310_c), EC 2.7.7.65
   2 GTP <-> cdiGMP + 2 PPi + 2 H+  (cytosol)
   Genes: mlg:CWB41_12510 or mrm:A7982_09144 or nap:C3L23_00405 or jal:BZG29_10275 or pht:BLM14_10260 or mbak:MSBR3_0584 or pcay:FRD00_14370 or mrm:A7982_06421 or har:HEAR0779 or pca:Pcar_1042

3. NADH:(quinone-acceptor) oxidoreductase (rxn06429_c), EC 1.6.5.2
   Vitamin K + NADH + H+ <-> Reduced Vitamin K + NAD  (cytosol)
   Genes: bcz:BCE33L3128 or lez:GLE_2734

4. ATP:adenylylsulfate 3'-phosphotransferase (rxn03372_c), EC 2.7.1.25
   Adenylylselenate + ATP <-> 3'-Phosphoadenylylselenate + ADP + H+  (cytosol)
   Genes: pla:Plav_3064 or rpe:RPE_1761 or pmob:HG718_01310 or sta:STHERM_c16170 or nio:NITINOP_1277

5. tRNA-guanine:queuine tRNA-ribosyltransferase (rxn06485_c), EC 2.4.2.29
   Base Q + tRNA guanine <-> tRNA queuine + Guanine  (cytosol)
   Genes: psf:PSE_3210 or ols:Olsu_0732

6. dTDPglucose 4-epimerase (rxn32605_c), EC 5.1.3.2
   dTDPglucose <-> dTDP-galactose  (cytosol)
   Genes: pcat:Pcatena_13240 or cbk:CLL_A2330

7. Hydrogen Sulfide Nadp Oxidoreductase (rxn31408_c)
   H2S + 3 H2O + NADP <-> Sulfite + NADPH + 5 H+  (cytosol)
   Genes: msj:MSSAC_2450 or mfz:AOB57_012510

8. O3-Acetyl-L-serine acetate-lyase (adding hydrogen sulfide) (rxn33241_c), EC 2.5.1.47, 2.5.1.49
   H2S2O3 + O-Acetyl-L-serine + trdrd <-> Acetate + trdox + H+ + Sulfite + L-Cysteine  (cytosol)
   Genes: aeq:AEQU_1955 or pcat:Pcatena_10620 or ols:Olsu_1177

9. O-Succinylhomoserine (Thiol)-Lyase (rxn32907_c), EC 2.5.1.48
   L-Cysteine + O-Succinyl-L-homoserine -> Cystathionine + Succinate + H+  (cytosol)
   Genes: olo:ADJ70_08410

10. protoporphyrinogen oxidase (anaerobic) (rxn09180_c), EC 1.3.3.4
   3 Fumarate + ProtoporphyrinogenIX <-> 3 Succinate + Protoporphyrin  (cytosol)

11. Protoporphyrinogen oxidase (rxn28460_c), EC 1.3.3.4
   3 O2 + 6 H+ + ProtoporphyrinogenIX <-> 6 H2O + Protoporphyrin  (cytosol)

12. protoporphyrinogen oxidase anaerobic (rxn13893_c)
   ProtoporphyrinogenIX <-> 6 H+ + Protoporphyrin  (cytosol)

13. Protein biosynthesis (protein_rxn)
   0.5 L-Alanine + 0.25 L-Arginine + 0.5 L-Asparagine + 0.5 L-Aspartate + 0.05 L-Cysteine + 0.25 L-Glutamine + 0.5 L-Glutamate + 0.5 Glycine + 0.05 L-Histidine + 0.5 L-Isoleucine + 0.5 L-Leucine + 0.5 L-Lysine + 0.25 L-Methionine + 0.5 L-Phenylalanine + 0.25 L-Proline + 0.5 L-Serine + 0.5 L-Threonine + 0.05 L-Tryptophan + 0.25 L-Tyrosine + 0.5 L-Valine + H2O + 20 ATP -> Protein biosynthesis + 20 ADP + 20 Phosphate  (cytosol)

14. Biomass Reaction (biomass_GmPos)
   0.4 Protein biosynthesis + 0.15 RNA transcription + 0.05 DNA replication + 0.05 Lipid + 0.2 Cell Wall polymer + 0.2 Cofactor Pool + 20 H2O + 20 ATP -> Biomass + 20 ADP + 20 Phosphate  (cytosol)

15. Alpha-Amylase, Amy3, Putative / 1,4-Alpha-D-Glucan Glucanohydrolase, Putative (rxn31228_c), EC 3.2.1.1
   Starch <-> Dextrin  (cytosol)
   Genes: badl:BADO_1355 or ccb:Clocel_4279 or acq:AM609_02535

16. N-Acetylmuramoyl-Ala amidohydrolase (rxn02875_c), EC 3.5.1.28
   N-Acetylmuramoyl-Ala + H2O <-> N-Acetyl-D-muramoate + L-Alanine  (cytosol)
   Genes: ssa:SSA_0257 or roc:HF520_02550 or abai:IMCC26256_112346 or scp:HMPREF0833_11374 or cbac:JI75_08430

17. 3'(2'),5'-BISPHOSPHATE-NUCLEOTIDASE-RXN (rxn32810_c), EC 3.1.3.7
   Adenosine 3-5-bisphosphate + H2O -> Phosphate + AMP  (cytosol)
   Genes: dal:Dalk_2742 or ols:Olsu_1001

18. 2-dehydro-L-idonate:NADP+ 5-oxidoreductase (rxn15833_c), EC 1.1.1.274
   2-Dehydro-D-galactonate + NADP <-> 2,5-diketo-D-gluconate + NADPH + H+  (cytosol)
   Genes: sbh:SBI_02740

19. UDP-N-acetyl-D-glucosamine:protein-O-beta-N-acetyl-D-glucosaminyl transferase (rxn16520_c), EC 2.4.1.255
   [Protein]-L-serine + UDP-N-acetylglucosamine <-> [Protein]-3-O-(N-acetyl-D-glucosaminyl)-L-serine + UDP  (cytosol)
   Genes: kma:B9H00_16455

20. ATP:N-acetyl-D-glucosamine 1-phosphotransferase (rxn15882_c), EC 2.7.1.162
   N-Acetyl-beta-D-glucosamine + ATP <-> 2-acetamido-2-deoxy-1-O-phosphonato-alpha-D-glucopyranose + ADP + H+  (cytosol)
   Genes: mro:MROS_1678 or mesp:C1M53_09995

21. 2-oxoglutarate synthase (rxn31312_c), EC 1.2.7.3
   CO2 + H+ + Succinyl-CoA + Reducedferredoxin <-> CoA + 2-Oxoglutarate + Oxidizedferredoxin  (cytosol)
   Genes: dvm:DvMF_0184 or mpy:Mpsy_2769

22. (FeFe)-hydrogenase (rxn35454_c), EC 1.12.7.2, 1.12.99.-
   2 H+ + 2 Reducedferredoxin <-> H2 + 2 Oxidizedferredoxin  (cytosol)
   Genes: dwd:DSCW_39420 or nth:Nther_0884

23. 1,2-Dihydroxy-1,2-dihydrophenylacetyl-CoA Hydratase/Isomerase/Ketothiolase complex (rxn12772_c)
   1,2-Dihydroxy-1,2-dihydrophenylacetyl-CoA + 2 H2O + CoA <-> Acetyl-CoA + H+ + (3S)-3-Hydroxyadipyl-CoA + H2  (cytosol)

24. Acetyl-Coa Carboxylase (Biotin-Dependent) (rxn34705_c), EC 6.4.1.2
   Acetyl-CoA + Carboxybiotin-carboxyl-carrier protein <-> Malonyl-CoA + Holo-[carboxylase]  (cytosol)
   Genes: lfr:LC40_0226

25. biotin carboxylase (rxn34708_c), EC 6.3.4.14
   ATP + H2CO3 + Holo-[carboxylase] <-> Carboxybiotin-carboxyl-carrier protein + ADP + Phosphate + H+  (cytosol)
   Genes: caer:CSV91_05245

26. FA_Synth (rxn30666_c)
   H2O + 7 ATP + 14 NADPH + 8 Acetyl-CoA + 6 H+ -> 14 NADP + 7 ADP + 7 Phosphate + 8 CoA + Palmitate  (cytosol)

27. Lysophospholipase L2 (2-acylglycerophosphotidate, n-C16:0) (rxn08820_c), EC 3.1.1.5
   2-hexadecanoyl-sn-glycerol 3-phosphate + H2O <-> 2 H+ + Glycerol-3-phosphate + Palmitate  (cytosol)

28. myristoyl-glycerol-3-phosphate O-acyltransferase (rxn10203_c), EC 2.3.1.15
   Myristoyl-CoA + Glycerol-3-phosphate <-> 1-tetradecanoyl-sn-glycerol 3-phosphate + CoA  (cytosol)

29. myristoyl-1-acylglycerol-3-phosphate O-acyltransferase (rxn10212_c), EC 2.3.1.51
   H+ + Myristoyl-CoA + 1-tetradecanoyl-sn-glycerol 3-phosphate <-> CoA + 1,2-ditetradecanoyl-sn-glycerol 3-phosphate  (cytosol)

30. diacylglycerol kinase (n-C14:0) (rxn08295_c), EC 2.7.1.107
   1,2-Diacyl-sn-glycerol ditetradecanoyl + ATP <-> 1,2-ditetradecanoyl-sn-glycerol 3-phosphate + ADP  (cytosol)

31. CDP-Diacylglycerol pyrophostatase (n-C14:0) (rxn08200_c), EC 3.6.1.26
   CDP-1,2-ditetradecanoylglycerol + H2O <-> CMP + H+ + 1,2-ditetradecanoyl-sn-glycerol 3-phosphate  (cytosol)

32. Phosphatidylglycerol synthase (n-C14:0) (rxn09109_c), EC 2.7.8.5
   Glycerol-3-phosphate + CDP-1,2-ditetradecanoylglycerol <-> CMP + Phosphatidylglycerophosphate ditetradecanoyl  (cytosol)

33. Lipid composition (lipid_rxn)
   0.005 Phosphatidylglycerophosphate ditetradecanoyl + 0.005 Phosphatidylglycerophosphate dihexadecanoyl + 0.005 Diglucosyl-1,2 dipalmitoylglycerol + 0.005 Diglucosyl-1,2 dimyristoylglycerol + 0.005 Monoglucosyl-1,2 dipalmitoylglycerol + 0.005 Monoglucosyl-1,2 dimyristoylglycerol + 0.005 Phosphatidylglycerol dioctadecanoyl -> Lipid  (cytosol)

34. Phosphatidylglycerol synthase (n-C16:0) (rxn09111_c), EC 2.7.8.5
   Glycerol-3-phosphate + CDP-1,2-dihexadecanoylglycerol <-> CMP + Phosphatidylglycerophosphate dihexadecanoyl  (cytosol)

35. Phospholipase A1 (phosphatidate, n-C16:0) (periplasm) (rxn09126_c), EC 3.1.1.32
   H2O + 1,2-dihexadecanoyl-sn-glycerol 3-phosphate <-> H+ + Palmitate + 2-hexadecanoyl-sn-glycerol 3-phosphate  (cytosol)

36. Fatty acid oxidation (double bond on even num. carbon), peroxisomal (rxn09468_c)
   Octadecenoyl-CoA + 8 H2O + 8 NAD + NADPH + 8 O2 + 8 CoA <-> 8 NADH + NADP + 9 Acetyl-CoA + 8 H2O2 + 8 H+  (cytosol)

37. Fatty acid oxidation (double bond on odd num. carbon), peroxisomal (rxn09471_c)
   Tetradecenoyl-CoA + 6 H2O + 6 NAD + 5 O2 + 6 CoA <-> 6 NADH + 7 Acetyl-CoA + 5 H2O2 + 7 H+  (cytosol)

38. Cofactor Pool (cofactor_rxn)
   0.005 K+ + 0.005 BIOT + 0.005 PAN + 0.005 Pyridoxol + 0.005 Folate + 0.005 Nicotinamide + 0.005 ABEE + 0.005 Riboflavin + 0.005 Thiamin + 0.005 Co2+ + 0.005 Mn2+ + 0.005 Mg + 0.005 Na+ + 0.005 Ca2+ + 0.005 Fe2+ + 0.005 Cl- + 0.005 Acetyl-CoA + 0.0005 CoA + 0.0005 FAD + 0.005 NAD + 0.005 NADH + 0.005 NADP + 0.005 NADPH + 0.005 ATP + 0.005 ADP + 0.5 Phosphate + 0.005 PPi + 0.005 GTP + 0.005 GDP -> Cofactor Pool  (cytosol)

39. RXN-11289 (rxn28184_c)
   Isopentenyldiphosphate + DMAPP + H2 <-> neryl diphosphate + PPi + 4 H+  (cytosol)

40. RXN-11280 (rxn28180_c)
   neryl diphosphate + 3 H+ <-> neryl cation + PPi  (cytosol)

41. RXN-11281 (rxn28181_c)
   neryl cation <-> alpha-terpinyl cation + H2  (cytosol)

42. Phenylacetyl-CoA oxygenase/reductase (rxn12776_c)
   O2 + Phenylacetyl-CoA + H2 <-> 1,2-Dihydroxy-1,2-dihydrophenylacetyl-CoA  (cytosol)

43. nitrogenase (rxn10580_c)
   8 ferredoxin (reduced) 2[4Fe-4S] + 32 H2O + 32 ATP + N2 <-> 8 ferredoxin (oxidized) 2[4Fe-4S] + 32 ADP + 32 Phosphate + 2 NH3 + 22 H+ + H2  (cytosol)

44. rxn41598_c, EC 1.18.6.2
   40 H2O + 40 ATP + N2 + 12 Reduced-ferredoxins <-> 40 ADP + 40 Phosphate + 2 NH3 + 26 H+ + 3 H2 + 12 Oxidized-ferredoxins  (cytosol)

45. indolepyruvate ferredoxin oxidoreductase (phenylpyvurate) (rxn10562_c)
   CoA + Phenylpyruvate + 2 ferredoxin (oxidized) 2[4Fe-4S] <-> CO2 + H+ + Phenylacetyl-CoA + 2 ferredoxin (reduced) 2[4Fe-4S]  (cytosol)

46. RXN-11287 (rxn28183_c)
   alpha-terpinyl cation <-> (-)-beta-Phellandrene + H+  (cytosol)

47. Aconitate Hydratase, Glyoxysome (rxn35518_c), EC 4.2.1.3
   Citrate <-> Isocitrate  (cytosol)
   Genes: ols:Olsu_0853

48. 4-(phosphonooxy)threonine:NAD oxidoreductase (rxn11663_c), EC 1.1.1.262
   NAD + 4-(Phosphonooxy)-threonine -> NADH + CO2 + 3-Amino-2-oxopropyl phosphate  (cytosol)
   Genes: dol:Dole_0633 or rhj:HZY79_12550

49. Histidinol dehydrogenase (rxn28381_c), EC 1.1.1.23
   H2O + 2 NAD + L-Histidinol <-> 2 NADH + 3 H+ + L-Histidine  (cytosol)
   Genes: ols:Olsu_1300

50. Acylphosphatase (rxn34191_c), EC 3.6.1.7
   H2O + 1,3-Bisphospho-D-glycerate -> Phosphate + H+ + 3-Phosphoglycerate  (cytosol)
   Genes: ols:Olsu_0569

51. Melibiose Galactohydrolase (Glc-A) (rxn34775_c)
   H2O + Melibiose <-> Galactose + ALPHA-D-GLUCOSE  (cytosol)
   Genes: olo:ADJ70_09505

52. B-Galactosidase (rxn29965_c), EC 3.2.1.108, 3.2.1.23
   D-Glucose + Galactose -> LACT + H2O  (cytosol)
   Genes: tth:TT_P0220 or tsa:AciPR4_1526 or lrs:PX52LOC_03356

53. Fructokinase (rxn33497_c), EC 2.7.1.1, 2.7.1.4
   ATP + D-Fructose <-> ADP + H+ + D-fructose-6-phosphate  (cytosol)
   Genes: ols:Olsu_0434

54. Monocarboxylic acid amide amidohydrolase (rxn06522_c), EC 3.5.1.4
   Monocarboxylic acid amide + H2O <-> NH3 + Carboxylic acid  (cytosol)
   Genes: bfn:OI25_4975 or lagg:B0E33_10030

55. (S)-2-Acetolactate pyruvate-lyase (carboxylating) (rxn34626_c), EC 2.2.1.6
   2-Hydroxyethyl-ThPP + Pyruvate <-> (2S)-2-hydroxy-2-methyl-3-oxobutanoate + TPP  (cytosol)
   Genes: gpa:GPA_02220 or eyy:EGYY_16550 or eyy:EGYY_18330

56. (S)-2-Aceto-2-hydroxybutanoate pyruvate-lyase (carboxylating) (rxn31792_c), EC 2.2.1.6
   2-Oxobutyrate + 2-Hydroxyethyl-ThPP <-> 2-Aceto-2-hydroxybutanoate + TPP  (cytosol)
   Genes: gpa:GPA_02220 or eyy:EGYY_16550 or eyy:EGYY_18330

57. 2-Acetolactate pyruvate-lyase (carboxylating) (rxn33391_c), EC 2.2.1.6
   Pyruvate + 2-Hydroxyethyl-ThPP <-> TPP + ALCTT  (cytosol)
   Genes: gpa:GPA_02220 or eyy:EGYY_16550 or eyy:EGYY_18330

58. precorrin-6Y C5,15-methyltransferase (decarboxylating) (rxn04051_c), EC 2.1.1.132
   Cobalt-precorrin 6B + 2 S-Adenosyl-L-methionine <-> Cobalt-precorrin 8 + CO2 + 2 S-Adenosyl-homocysteine + H+  (cytosol)
   Genes: metc:MTCT_0111

59. Udp Glucose Nad 6 Oxidoreductase (rxn31394_c)
   H2O + NAD + UDP-glucose -> UDPglucuronate + NADH + 4 H+  (cytosol)
   Genes: cgrn:4412665_00901

60. Alpha-D-Glucuronate:N-Acetyl-Beta-D-Galactosaminyl-(1->4)-Beta-D-Glucuronosyl-Proteoglycan 3-Beta-Glucuronosyltransferase (rxn07241_c), EC 2.4.1.226
   N-Acetyl-beta-D-galactosaminyl-(1->4)-beta-D- glucuronosylproteoglycan + UDPglucuronate <-> beta-D-Glucuronosyl-(1->3)-N-acetyl-beta-D-galactosaminyl-(1->4)- beta-D-glucuronosylproteoglycan + UDP  (cytosol)
   Genes: ag:BAC00523 or aym:YM304_30210

61. rxn03282 (rxn03282_c), EC 1.1.1.1
   5beta-Cholestane-3alpha,7alpha,26-triol + NAD <-> 3alpha,7alpha-Dihydroxy-5beta-cholestan-26-al + NADH + H+  (cytosol)
   Genes: bll:BLJ_0603

62. [enzyme]-S-sulfanylcysteine:tRNA-uridine sulfurtransferase(ATP-hydrolysing) (rxn14132_c), EC 2.8.1.4
   tRNA uridine + C15812 + ATP <-> tRNA containing s2U + C15811 + PPi + AMP  (cytosol)
   Genes: olo:ADJ70_12290

63. Udp-N-Acetyl-D-Galactosamine:D-Glucuronyl-N-Acetyl-1,3-Beta-D-Galactosaminylproteoglycan Beta-1,4-N-Acetylgalactosaminyltransferase (rxn06741_c), EC 2.4.1.175
   D-Glucuronyl-N-acetyl-1,3-beta-D-galactosaminylproteoglycan + UDP-N-acetyl-D-galactosamine <-> N-Acetyl-beta-D-galactosaminyl-1,4-beta-D-glucuronyl-N-acetyl-1,3- beta-D-galactosaminylproteoglycan + UDP  (cytosol)
   Genes: ag:BAC00523 or aym:YM304_30210

64. Purine-Nucleoside:Phosphate Ribosyltransferase (rxn01684_c), EC 2.4.2.1
   Purine + Ribose 1-phosphate -> Nebularine + Phosphate  (cytosol)
   Genes: ols:Olsu_1422

65. Glycodeoxycholate amidohydrolase (rxn03094_c), EC 3.5.1.24
   Glycodeoxycholate + H2O <-> Deoxycholate + Glycine  (cytosol)
   Genes: btp:D805_0402

66. Taurodeoxycholate amidohydrolase (rxn03095_c), EC 3.5.1.24
   Taurodeoxycholate + H2O <-> Taurine + Deoxycholate  (cytosol)
   Genes: btp:D805_0402

67. Acetaldehyde oxime hydro-lyase (rxn02030_c), EC 4.99.1.5
   Aldoxime <-> H2O + R-CN  (cytosol)
   Genes: noh:G5V57_16060

68. 3-Methyl-2-Oxobutanoate:Lipoamide Oxidoreductase(Decarboxylating And Acceptor-2-Methylpropanoylating) (rxn30541_c), EC 1.2.4.4
   Lipoamide + H+ + 3-Methyl-2-oxobutanoate -> S-(2-Methylpropionyl)-dihydrolipoamide + CO2  (cytosol)
   Genes: sta:STHERM_c19760

69. 2-oxoisovalerate dehydrogenase, putative / 3-methyl-2-oxobutanoate dehydrogenase, putative / branched-chain alpha-keto acid dehydrogenase E1 alpha subunit, putative (rxn31250_c), EC 1.2.4.4
   2-Oxo-3-methylvalerate + H+ + Lipoamide <-> S-(2-Methylbutanoyl)-dihydrolipoamide + CO2  (cytosol)
   Genes: sta:STHERM_c19760

70. 6-Phospho-Beta-D-Glucosyl-(1->4)-D-Glucose 6-Phosphoglucohydrolase (rxn15078_c), EC 3.2.1.86
   cellobiose 6-phoshate + H2O <-> beta-D-Glucose + beta-D-Glucose 6-phosphate  (cytosol)
   Genes: caer:CSV91_06455 or erb:A4V01_02290

71. UDP-glucose:ditrans,octacis-undecaprenyl-phosphate glucose phosphotransferase (rxn16485_c), EC 2.7.8.31
   (2Z,6Z,10Z,14Z,18Z,22Z,26Z,30Z,34E,38E)-3,7,11,15,19,23,27,31,35,39,43-undecamethyltetratetraconta-2,6,10,14,18,22,26,30,34,38,42-undecaen-1-yl phosphate + UDP-glucose <-> alpha-D-Glucopyranosyl-diphospho-ditrans,octacis-undecaprenol + UMP  (cytosol)
   Genes: hni:W911_04430

72. Cyanoglycoside glucohydrolase (rxn32425_c), EC 3.2.1.21
   Cyanoglycoside + H2O <-> Cyanohydrin + D-Glucose  (cytosol)
   Genes: now:GBF35_11770

73. Os03g0599800 protein (rxn21936_c), EC 5.4.99.30
   UDP-L-arabinofuranose <-> UDP-L-arabinose  (cytosol)
   Genes: pcat:Pcatena_07010

74. CTP:tRNA cytidylyltransferase (rxn16221_c), EC 2.7.7.72
   tRNA with a 3' cytidine + CTP <-> tRNA with a 3' CC + PPi + H+  (cytosol)
   Genes: ols:Olsu_1083

75. ATP:tRNA adenylyltransferase (rxn16223_c), EC 2.7.7.72
   tRNA with a 3' CC + ATP <-> tRNA with a 3' CCA end + PPi + H+  (cytosol)
   Genes: ols:Olsu_1083

76. Teichoic acid biosynthesis (teichoicacid_rxn)
   N-Acetyl-beta-D-mannosaminyl-1,4-N-acetyl-D- glucosaminyldiphosphoundecaprenol + CDPglycerol -> Teichoic acid + CMP  (cytosol)

77. Gram positive cell wall biosynthesis (GmPos_cellwall)
   0.05 Teichoic acid + 1.5 generic peptidoglycan (mass) -> Cell Wall polymer  (cytosol)

78. RNA transcription (rna_rxn)
   0.5 CTP + 0.5 UTP + 2 ATP + 0.5 GTP + H2O -> RNA transcription + 2 ADP + 2 Phosphate + PPi  (cytosol)

79. alcohol dehydrogenase [NAD(P)+] (rxn36081_c), EC 1.1.1.71
   NAD + Fenchyl alcohol <-> Geranial + NADH + H+  (cytosol)

80. Aldehyde Dehydrogenase [Nad(P)+] (rxn36507_c), EC 1.2.1.5
   H2O + NAD + 2 H+ + Geranial <-> NADH + Decanoate  (cytosol)

81. stearoyl-1-acylglycerol-3-phosphate O-acyltransferase (rxn10213_c), EC 2.3.1.51
   strcoa + 1-octadecanoyl-sn-glycerol 3-phosphate + H+ <-> 1,2-dioctadecanoyl-sn-glycerol 3-phosphate + CoA  (cytosol)

82. cardiolipin hydrolase (periplasm, n-C18:0) (rxn08224_c)
   cardiolipin tetraoctadecanoyl + H2O <-> 1,2-dioctadecanoyl-sn-glycerol 3-phosphate + Phosphatidylglycerol dioctadecanoyl  (cytosol)

83. cardiolipin synthase (periplasmic, n-C18:0) (rxn08231_c)
   2 Phosphatidylglycerol dioctadecanoyl <-> cardiolipin tetraoctadecanoyl + Glycerol  (cytosol)

84. Peptidoglycan synthesis (peptidoglycan_rxn)
   Undecaprenyl-diphospho-N-acetylmuramoyl-(N-acetylglucosamine)-L-alanyl-gamma-D-glutamyl-L-lysyl-D-alanyl-D-alanine + Undecaprenyl-diphospho-N-acetylmuramoyl--N-acetylglucosamine-L-ala-D-glu-meso-2-6-diaminopimeloyl-D-ala-D-ala + 4 ATP + H2O -> generic peptidoglycan (mass) + Bactoprenyl diphosphate + 0.5 D-Alanine + 4 ADP + 4 Phosphate  (cytosol)

85. Udp-N-Acetylmuramoyl-L-Alanyl-Gamma-D-Glutamyl-L-Lysyl-D-Alanyl-D-Alanine Carboxypeptidase (rxn06744_c), EC 3.4.17.8
   H2O + UDP-N-acetylmuramoyl-L-alanyl-D-glutamyl-L-lysyl-D-alanyl-D-alanine <-> UDP-N-acetylmuramoyl-L-alanyl-D-glutamyl-L-lysyl-D-alanine + D-Alanine  (cytosol)

86. UDP-N-acetylmuramoyl-L-alanyl-gamma-D-glutamyl-L-lysyl-D-alanyl-D-alanine carboxypeptidase (rxn14121_c)
   H2O + UDPMurAc(oyl-L-Ala-D-gamma-Glu-L-Lys-D-Ala-D-Ala) <-> D-Alanine + UDP-N-acetylmuramoyl-L-alanyl-D-glutamyl-L-lysyl-D-alanine  (cytosol)

87. DNA replication (dna_rxn)
   0.5 dCTP + TTP + dATP + 0.5 dGTP + 4 ATP + H2O -> DNA replication + 4 ADP + 4 Phosphate + PPi  (cytosol)

88. L-Aspartate:ammonia ligase (ADP-forming) (rxn00339_c), EC 6.3.1.4
   ATP + NH3 + L-Aspartate -> L-Asparagine + ADP + Phosphate + H+  (cytosol)

89. diacylglycerol kinase (n-C16:0) (rxn34879_c), EC 2.7.1.107
   1,2-Diacyl-sn-glycerol dihexadecanoyl + ATP <-> 1,2-dihexadecanoyl-sn-glycerol 3-phosphate + ADP  (cytosol)

90. CDP-Diacylglycerol pyrophostatase (n-C16:0) (rxn08202_c), EC 3.6.1.26
   CDP-1,2-dihexadecanoylglycerol + H2O <-> CMP + H+ + 1,2-dihexadecanoyl-sn-glycerol 3-phosphate  (cytosol)

91. Deoxycytidine kinase (rxn38868_c), EC 2.7.1.74
   ATP + Deoxycytidine -> H+ + dCMP + dGDP  (cytosol)

92. Deoxycytidine kinase (rxn38867_c), EC 2.7.1.74
   dGTP + Deoxycytidine <-> ADP + H+ + dCMP  (cytosol)

93. palmitoyl-UDP-glucosyltransferase (monoglucosyl) (rxn10280_c)
   UDP-glucose + 1,2-Diacyl-sn-glycerol dihexadecanoyl <-> UDP + Monoglucosyl-1,2 dipalmitoylglycerol  (cytosol)

94. palmitoyl-UDP-glucosyltransferase (diglucosyl) (rxn10271_c)
   UDP-glucose + Monoglucosyl-1,2 dipalmitoylglycerol <-> UDP + Diglucosyl-1,2 dipalmitoylglycerol  (cytosol)

95. myristoyl-UDP-glucosyltransferase (monoglucosyl) (rxn10281_c)
   UDP-glucose + 1,2-Diacyl-sn-glycerol ditetradecanoyl <-> UDP + Monoglucosyl-1,2 dimyristoylglycerol  (cytosol)

96. myristoyl-UDP-glucosyltransferase (diglucosyl) (rxn10272_c)
   UDP-glucose + Monoglucosyl-1,2 dimyristoylglycerol <-> UDP + Diglucosyl-1,2 dimyristoylglycerol  (cytosol)

97. 4-Aminobenzoate Hydroxylase (rxn18920_c), EC 1.14.13.27
   O2 + 2 H+ + ABEE + NADH-P-OR-NOP <-> H2O + CO2 + p-Aminophenol + NAD(P)+  (cytosol)

98. Nitric Oxide,Nad(P)H:Oxygen Oxidoreductase (rxn20769_c), EC 1.14.12.17
   2 O2 + 2 NO + NADH-P-OR-NOP <-> H+ + 2 Nitrate + NAD(P)+  (cytosol)

99. Nitrite:Nitrite Oxidoreductase (rxn16597_c), EC 1.7.6.1
   3 Nitrite <-> H2O + H+ + Nitrate + 2 NO  (cytosol)

100. Sodium Pump (rxn18910_c), EC 3.6.3.9, 7.2.2.l
   H2O [extracellular] + ATP [cytosol] + 2 K+ [extracellular] + 3 Na+ [extracellular] <-> ADP [cytosol] + Phosphate [cytosol] + H+ [cytosol] + 2 K+ [cytosol] + 3 Na+ [cytosol]

101. stearoyl-CoA desaturase (n-C18:0CoA -> n-C18:1CoA) (rxn09458_c)
   NADPH + O2 + 2 H+ + strcoa <-> 2 H2O + NADP + Octadecenoyl-CoA  (cytosol)

102. Myristicoyl-CoA desaturase (n-C14:0CoA -> n-C14:1CoA) (rxn09460_c)
   NADPH + O2 + 2 H+ + Myristoyl-CoA <-> 2 H2O + NADP + Tetradecenoyl-CoA  (cytosol)

Genes: pcat:Pcatena_09220, mlg:CWB41_12510, mrm:A7982_09144, nap:C3L23_00405, jal:BZG29_10275, pht:BLM14_10260, mbak:MSBR3_0584, pcay:FRD00_14370, mrm:A7982_06421, har:HEAR0779, pca:Pcar_1042, bcz:BCE33L3128, lez:GLE_2734, pla:Plav_3064, rpe:RPE_1761, pmob:HG718_01310, sta:STHERM_c16170, nio:NITINOP_1277, tth:TT_P0220, tsa:AciPR4_1526, lrs:PX52LOC_03356, psf:PSE_3210, ols:Olsu_0732, pcat:Pcatena_13240, cbk:CLL_A2330, msj:MSSAC_2450, mfz:AOB57_012510, badl:BADO_1355, ccb:Clocel_4279, acq:AM609_02535, ssa:SSA_0257, roc:HF520_02550, abai:IMCC26256_112346, scp:HMPREF0833_11374, cbac:JI75_08430, dal:Dalk_2742, ols:Olsu_1001, sbh:SBI_02740, kma:B9H00_16455, aeq:AEQU_1955, pcat:Pcatena_10620, ols:Olsu_1177, mro:MROS_1678, mesp:C1M53_09995, dvm:DvMF_0184, mpy:Mpsy_2769, ols:Olsu_0853, dol:Dole_0633, rhj:HZY79_12550, ols:Olsu_1300, ols:Olsu_0569, olo:ADJ70_09505, ols:Olsu_0434, bfn:OI25_4975, lagg:B0E33_10030, gpa:GPA_02220, eyy:EGYY_16550, eyy:EGYY_18330, metc:MTCT_0111, caer:CSV91_05245, cgrn:4412665_00901, dwd:DSCW_39420, nth:Nther_0884, bll:BLJ_0603, olo:ADJ70_12290, ag:BAC00523, aym:YM304_30210, ols:Olsu_1422, btp:D805_0402, noh:G5V57_16060, sta:STHERM_c19760, caer:CSV91_06455, erb:A4V01_02290, hni:W911_04430, olo:ADJ70_08410, lfr:LC40_0226, now:GBF35_11770, pcat:Pcatena_07010, ols:Olsu_1083